One subsystem of EMBL GEMs Mycobacterium moriokaense CIP105393, a genome-scale metabolic model of Mycobacterium moriokaense CIP105393: 26 reactions and 17 genes.
The model file names no subsystems; reactions are grouped by the subsystem or pathway that their identifiers have in BiGG, VMH, KEGG or MetaCyc, so a group may be only a fragment of its pathway.

reaction | equation | compartment | EC | gene rule | PMID
Calcium / sodium antiporter (1:1) | Calcium [cytosol] + Sodium [periplasm] <=> Sodium [cytosol] + Calcium [periplasm] | several | - | WP_083156123.1 | -
Chloride transport out via proton antiport (2:1) (periplasm) | H+ [cytosol] + 2 Chloride [periplasm] => 2 Chloride [cytosol] + H+ [periplasm] | several | - | WP_083149189.1 or WP_083152361.1 | -
FMNH2-dependent monooxygenase | Reduced FMN + Isethionic acid + O2 => FMN + Glycolaldehyde + H+ + H2O + Sulfite | cytosol | 1.14.14.5 | WP_083151319.1 | -
FMNH2-dependent monooxygenase (methanesulfonate) | Reduced FMN + Methanesulfonate + O2 => Formaldehyde + FMN + H+ + H2O + Sulfite | cytosol | 1.14.14.5 | WP_083151319.1 | -
FMNH2-dependent monooxygenase (ethanesulfonate) | Ethanesulfonate + Reduced FMN + O2 => Acetaldehyde + FMN + H+ + H2O + Sulfite | cytosol | - | WP_083151319.1 | -
FMNH2-dependent monooxygenase (butanesulfonate) | Butanesulfonate + Reduced FMN + O2 => Butanal + FMN + H+ + H2O + Sulfite | cytosol | 1.14.14.5 | WP_083151319.1 | -
Iron (II) transport via ABC system (periplasm) | ATP [cytosol] + H2O [cytosol] + Fe2+ [periplasm] => ADP [cytosol] + Fe2+ [cytosol] + H+ [cytosol] + Phosphate [cytosol] | several | - | WP_083150148.1 or WP_083150899.1 | -
Iron (II) transport in via proton symport (periplasm) | Fe2+ [periplasm] + H+ [periplasm] => Fe2+ [cytosol] + H+ [cytosol] | several | - | WP_083149210.1 | -
Enterochelin transport (secretion periplasm) | Enterochelin [periplasm] + H+ [periplasm] => H+ [cytosol] + Enterochelin [extracellular space] | several | - | - | -
Ferroxidase | 4 Fe2+ + 4 H+ + O2 => 4 Fe3+ + 2 H2O | periplasm | 1.16.3.1 | - | -
Magnesium (Mg+2) transport in/out via proton antiport (periplasm) | 2 H+ [cytosol] + Magnesium [periplasm] <=> Magnesium [cytosol] + 2 H+ [periplasm] | several | - | - | -
Magnesium (Mg+2) ABC transporter (ubtake, periplasm) | ATP [cytosol] + H2O [cytosol] + Magnesium [periplasm] => ADP [cytosol] + H+ [cytosol] + Magnesium [cytosol] + Phosphate [cytosol] | several | 3.6.3.2 | WP_083154814.1 | -
Manganese (Mn+2) transport out via proton antiport (periplasm) | Mn2+ [cytosol] + H+ [periplasm] => H+ [cytosol] + Mn2+ [periplasm] | several | - | - | -
Sodium proton antiporter (H:NA is 2) (periplasm) | Sodium [cytosol] + 2 H+ [periplasm] => 2 H+ [cytosol] + Sodium [periplasm] | several | - | WP_083156303.1 | -
Sodium transport out via proton antiport (cytoplasm to periplasm) | Sodium [cytosol] + H+ [periplasm] => H+ [cytosol] + Sodium [periplasm] | several | - | WP_083151763.1 or WP_083152205.1 or WP_083155780.1 | -
Ammonia reversible transport (periplasm) | Ammonium [periplasm] <=> Ammonium [cytosol] | several | - | none (spontaneous) | -
Nitrite transport in via proton symport, reversible (periplasm) | H+ [periplasm] + Nitrite [periplasm] <=> H+ [cytosol] + Nitrite [cytosol] | several | - | WP_083149487.1 | -
O2 transport via diffusion (periplasm) | O2 [periplasm] <=> O2 [cytosol] | several | - | none (spontaneous) | -
Phosphate reversible transport via symport (periplasm) | H+ [periplasm] + Phosphate [periplasm] <=> H+ [cytosol] + Phosphate [cytosol] | several | - | - | -
Salmochelin S4 Fe III transport via ABC system periplasm | ATP [cytosol] + H2O [cytosol] + Salmochelin-S4-Fe-III [periplasm] => ADP [cytosol] + H+ [cytosol] + Phosphate [cytosol] + Salmochelin-S4-Fe-III [cytosol] | several | - | - | -
Salmochelin S4 Fe III reduction Fe III unloading | Flavin adenine dinucleotide reduced + 2 Salmochelin-S4-Fe-III => Flavin adenine dinucleotide oxidized + 2 Fe2+ + 2 H+ + 2 Salmochelin-S4 | cytosol | - | - | -
Salmochelin S4 transport secretion periplasm | H+ [periplasm] + Salmochelin-S4 [periplasm] => H+ [cytosol] + Salmochelin-S4 [extracellular space] | several | - | - | -
Cobalt (Co+2) ABC transporter (periplasm) | ATP [cytosol] + Co2+ [cytosol] + H2O [cytosol] => ADP [cytosol] + H+ [cytosol] + Phosphate [cytosol] + Co2+ [periplasm] | several | - | WP_083152771.1 | -
Cobalt transport in via permease (no H+) | Co2+ [periplasm] => Co2+ [cytosol] | several | - | - | -
Potassium transport in via proton symport (periplasm) | H+ [periplasm] + Potassium [periplasm] => H+ [cytosol] + Potassium [cytosol] | several | - | WP_083151818.1 or WP_083156344.1 | -
Potassium transport out via proton antiport (periplasm) | Potassium [cytosol] + H+ [periplasm] => H+ [cytosol] + Potassium [periplasm] | several | - | WP_083151763.1 or WP_083152205.1 or WP_083154165.1 or WP_083155780.1 | -

Subsystem: Inorganic Ion Transport and Metabolism